Organism: Arachis duranensis
Source: PlantRegMap
Method: promoter scan with the factor's binding motif, no further support

Genes with the motif in their promoter (147):
Aradu.0D63F, Aradu.0H7N0, Aradu.0L548, Aradu.0Y6YM, Aradu.0Z5GQ, Aradu.1ES85, Aradu.24I8J, Aradu.289WG, Aradu.2K6KP, Aradu.31KLB, Aradu.33MBY, Aradu.366M2, Aradu.38VNK, Aradu.3II7H, Aradu.3YX15, Aradu.48N80, Aradu.4T6AL, Aradu.4VP1Z, Aradu.51ELU, Aradu.55JXA, Aradu.5C0HU, Aradu.5U1LN, Aradu.62JD9, Aradu.6FL7E, Aradu.6GG4G,
Aradu.6L9TM, Aradu.6Q29H, Aradu.6R4YC, Aradu.7R11S, Aradu.7TT4Z, Aradu.8FJ7C, Aradu.972WG, Aradu.98671, Aradu.98ZMC, Aradu.9B5LS, Aradu.9FL9L, Aradu.9GU6J, Aradu.9M8EF, Aradu.9WA3D, Aradu.A7NLV, Aradu.AA39B, Aradu.AXZ18, Aradu.B3Z15, Aradu.BQ1IT, Aradu.C3QXP, Aradu.C523Q, Aradu.C5V4B, Aradu.D24Y8, Aradu.D5GAK, Aradu.DDQ1E,
Aradu.DME5I, Aradu.DPF5W, Aradu.DU1NX, Aradu.DV277, Aradu.DXW6X, Aradu.DZ6L2, Aradu.E09D3, Aradu.E0XYA, Aradu.E2CMU, Aradu.EG0NW, Aradu.EZW4U, Aradu.F84KR, Aradu.FF0QL, Aradu.FT2EL, Aradu.FWA9B, Aradu.G1ATB, Aradu.GA95S, Aradu.GDY4Y, Aradu.H3HAD, Aradu.H95NZ, Aradu.HEK2S, Aradu.I1J1D, Aradu.I2L2L, Aradu.I3NDS, Aradu.I6PA6,
Aradu.IFB13, Aradu.IJM7H, Aradu.IQK2T, Aradu.JA75A, Aradu.JB0HE, Aradu.JDI8K, Aradu.JG4VA, Aradu.JS9G3, Aradu.K07Y8, Aradu.K09RR, Aradu.KG2ZA, Aradu.KP1RG, Aradu.L3GA1, Aradu.L4WIK, Aradu.L8GQF, Aradu.LC10X, Aradu.LK7GU, Aradu.LS0XC, Aradu.M3Y4T, Aradu.M707Y, Aradu.MG2E6, Aradu.MH916, Aradu.MJ2Y3, Aradu.N7G3E, Aradu.N89H5,
Aradu.N96CS, Aradu.NP1XI, Aradu.NUX5Q, Aradu.NWE43, Aradu.PH4X0, Aradu.PN4BX, Aradu.PWJ0Y, Aradu.Q6GPN, Aradu.QJ8M3, Aradu.QZ6DW, Aradu.R85N5, Aradu.R8WWM, Aradu.RHI8U, Aradu.RK3SX, Aradu.RWS53, Aradu.S02LS, Aradu.S5QJR, Aradu.S5XS2, Aradu.SGR1V, Aradu.SHC8B, Aradu.T7P0Z, Aradu.T7S9P, Aradu.TH3YB, Aradu.TM60U, Aradu.U1ZS6,
Aradu.U33VY, Aradu.UGR4L, Aradu.UJ3EB, Aradu.V6MI1, Aradu.VL74A, Aradu.W5BH1, Aradu.W5JRX, Aradu.W8Y13, Aradu.WE2E9, Aradu.WH5CT, Aradu.WK3XV, Aradu.WWA28, Aradu.X6AKD, Aradu.XB3ZR, Aradu.XI9S9, Aradu.XLP63, Aradu.YB498, Aradu.YT8VJ, Aradu.YVR6H, Aradu.Z0EIQ, Aradu.ZR61F, Aradu.ZSW0S

Regulon: Aradu.H2IIR targets
